Phytohormone action > abscisic acid > biosynthesis > neoxanthin cleavage protein
Beta vulgaris subsp. vulgaris, MapMan bin assignment (MapMan store resource 534)

Identifier: 11.1.1.4
Parent bin: Phytohormone action > abscisic acid > biosynthesis

Genes assigned to this bin (3):
- bv4_094240_texx
- bv9_204380_sxfy
- bv_004050_xzzo
